Folate Metabolism in Microbacterium oxydans BEL4b
Subsystem of EMBL GEMs Microbacterium oxydans BEL4b, a genome-scale metabolic model of Microbacterium oxydans BEL4b. It holds 12 reactions and 10 genes.
The model file names no subsystems; reactions are grouped by the subsystem or pathway that their identifiers have in BiGG, VMH, KEGG or MetaCyc, so a group may be only a fragment of its pathway.

reaction | equation | compartment | EC | gene rule | PMID
Folate reductase | NADPH + Folate => 7,8-Dihydrofolate + NADP+ | cytosol | 1.5.1.3 | WP_045280488.1 | -
Glycolaldehyde dehydrogenase | Glycolaldehyde + H2O + NAD+ => Glycolate + 2 H+ + NADH | cytosol | 1.2.1.21 | WP_045278594.1 or WP_045279380.1 | -
2-amino-4-hydroxy-6-hydroxymethyldihydropteridine diphosphokinase | ATP + 2 Amino 4 hydroxy 6 hydroxymethyl 7 8 dihydropteridine => AMP + H+ + 2 Amino 4 hydroxy 6 hydroxymethyl 7 8 dihydropteridine diphosphate | cytosol | - | WP_045278998.1 | -
Dihydropteroate synthase | 4-Aminobenzoate + 2 Amino 4 hydroxy 6 hydroxymethyl 7 8 dihydropteridine diphosphate => Dihydropteroate + Diphosphate | cytosol | 2.5.1.15 | WP_045278996.1 | -
Aminomethyltransferase | 5-Formyltetrahydrofolate + H+ => H2O + 5,10-Methenyltetrahydrofolate | cytosol | 2.1.2.10 | WP_045280729.1 | -
Methenyltetrahydrofolate cyclohydrolase | H2O + 5,10-Methenyltetrahydrofolate <=> 10-Formyltetrahydrofolate + H+ | cytosol | 3.5.4.9 | WP_045279373.1 | -
Formyltetrahydrofolate deformylase | 10-Formyltetrahydrofolate + H2O => Formate + H+ + 5,6,7,8-Tetrahydrofolate | cytosol | 3.5.1.10 | WP_045278828.1 | -
Glycine Cleavage System | Glycine + NAD+ + 5,6,7,8-Tetrahydrofolate => CO2 + 5,10-Methylenetetrahydrofolate + NADH + Ammonium | cytosol | 2.1.2.10 | WP_045280728.1 | -
Methylenetetrahydrofolate dehydrogenase (NADP) | 5,10-Methylenetetrahydrofolate + NADP+ <=> 5,10-Methenyltetrahydrofolate + NADPH | cytosol | 1.5.1.5 | WP_045279373.1 | -
Tetrahydrofolate aminomethyltransferase | H2O + 5,10-Methenyltetrahydrofolate => 5-Formyltetrahydrofolate + H+ | cytosol | 2.1.2.10 | - | -
5 formethyltetrahydrofolate cyclo ligase | 5-Formyltetrahydrofolate + ATP => ADP + 5,10-Methenyltetrahydrofolate + Phosphate | cytosol | 6.3.3.2 | WP_045279593.1 | -
Methylenetetrahydrofolate dehydrogenase  NAD | 5,10-Methylenetetrahydrofolate + NAD+ => 5,10-Methenyltetrahydrofolate + NADH | cytosol | 1.5.1.15 | WP_045279373.1 | -